# NFASC
Organism: Sus scrofa

Receptors in cell-cell communication lists:
CNTNAP1: listed by ConnectomeDB2025; inferred from the human pair; PMID 31501903
NRCAM: listed by ConnectomeDB2025; inferred from the human pair; PMID 8922386, 9321706